Molybdopterin biosynthesis in Neorhizobium galegae bv. orientalis str. HAMBI 540

Class: Cofactor biosynthesis. Proteins placed by automatic annotation (unreviewed entries).

Member: molybdopterin synthase (EC 2.8.1.12). Genes: RG540_CH10780 (A0A068SNC2)
  2 [molybdopterin-synthase sulfur-carrier protein]-C-terminal-Gly-aminoethanethioate + cyclic pyranopterin phosphate + H2O = molybdopterin + 2 [molybdopterin-synthase sulfur-carrier protein]-C-terminal Gly-Gly + 2 H(+) [RHEA:26333]
Member: molybdopterin molybdotransferase (EC 2.10.1.1). Genes: RG540_CH18460 (A0A068SQI1)
  adenylyl-molybdopterin + molybdate = Mo-molybdopterin + AMP + H(+) [RHEA:35047]
Member: GTP 3',8-cyclase (EC 4.1.99.22). Genes: moaA (RG540_CH16800, A0A068SNK3)
  GTP + AH2 + S-adenosyl-L-methionine = (8S)-3',8-cyclo-7,8-dihydroguanosine 5'-triphosphate + 5'-deoxyadenosine + L-methionine + A + H(+) [RHEA:49576]
Member: cyclic pyranopterin monophosphate synthase (EC 4.6.1.17). Genes: moaC (RG540_CH18450, A0A068SSI1)
  (8S)-3',8-cyclo-7,8-dihydroguanosine 5'-triphosphate = cyclic pyranopterin phosphate + diphosphate [RHEA:49580]
Other members. Genes: RG540_CH04640 (A0A068SNH5)
